RNA processing > organelle machinery > pre-mRNA splicing > mitochondrial RNA splicing > group-II intron splicing > splicing factor (mPTH)
Calamus simplicifolius, MapMan bin assignment (PLAZA 5.0)

Identifier: 16.11.4.2.1.9
Parent bin: RNA processing > organelle machinery > pre-mRNA splicing > mitochondrial RNA splicing > group-II intron splicing

Genes assigned to this bin (1):
- CALSI_Maker00047024
